N(7)-methylguanine-tRNA biosynthesis in Companilactobacillus zhachilii

Class: tRNA modification. Proteins placed by automatic annotation (unreviewed entries).

Member: tRNA (guanine(46)-N(7))-methyltransferase (EC 2.1.1.33). Genes: trmB (D1B17_08045, A0A386PRN0)
  guanosine(46) in tRNA + S-adenosyl-L-methionine = N(7)-methylguanosine(46) in tRNA + S-adenosyl-L-homocysteine [RHEA:42708]
